Pathway: DNA replication - Sulfitobacter pontiacus
KEGG pathway spot03030
Organism: Sulfitobacter pontiacus (Prokaryotes > Bacteria > Alphaproteobacteria > Sulfitobacter)
Projected from a reference pathway through KEGG orthologs, so not all of it need apply to this organism.
Only part of this genome's gene assignments is listed here.
Class: Genetic Information Processing > Replication and repair

A complex network of interacting proteins and enzymes is required for DNA replication. Generally, DNA replication follows a multistep enzymatic pathway. At the DNA replication fork, a DNA helicase (DnaB or MCM complex) precedes the DNA synthetic machinery and unwinds the duplex parental DNA in cooperation with the SSB or RPA. On the leading strand, replication occurs continuously in a 5 to 3 direction, whereas on the lagging strand, DNA replication occurs discontinuously by synthesis and joining of short Okazaki fragments. In prokaryotes, the leading strand replication apparatus consists of a DNA polymerase (pol III core), a sliding clamp (beta), and a clamp loader (gamma delta complex). The DNA primase (DnaG) is needed to form RNA primers. Normally, during replication of the lagging-strand DNA template, an RNA primer is removed either by an RNase H or by the 5 to 3 exonuclease activity of DNA pol I, and the DNA ligase joins the Okazaki fragments. In eukaryotes, three DNA polymerases (alpha, delta, and epsilon) have been identified. DNA primase forms a permanent complex with DNA polymerase alpha. PCNA and RFC function as a clamp and a clamp loader. FEN 1 and RNase H1 remove the RNA from the Okazaki fragments and DNA ligase I joins the DNA.

Genes
  ligA (G6548_09395): NAD-dependent DNA ligase LigA [K01972; EC 6.5.1.2]
  G6548_10950: replicative DNA helicase [K02314; EC 5.6.2.3]
  G6548_12260: DNA primase [K02316; EC 2.7.7.101]
  polA (G6548_01230): DNA polymerase I [K02335; EC 2.7.7.7]
  dnaE (G6548_05850): DNA polymerase III subunit alpha [K02337; EC 2.7.7.7]
  G6548_00010: DNA polymerase III subunit beta [K02338; EC 2.7.7.7]
  G6548_09740: DNA polymerase III subunit chi [K02339; EC 2.7.7.7]
  G6548_00915: DNA polymerase III subunit delta [K02340; EC 2.7.7.7]
  G6548_07585: DNA polymerase III subunit delta' [K02341; EC 2.7.7.7]
  dnaQ (G6548_02055): DNA polymerase III subunit epsilon [K02342; EC 2.7.7.7]
  G6548_04940: 3'-5' exonuclease [K02342; EC 2.7.7.7]
  G6548_14570: DNA polymerase III subunit gamma/tau [K02343; EC 2.7.7.7]
  rnhA (G6548_14270): ribonuclease HI [K03469; EC 3.1.26.4]
  G6548_01000: ribonuclease HII [K03470; EC 3.1.26.4]
